Organism: Chlamydomonas reinhardtii
Source: MapMan bin assignment (MapMan 3, JGI v5.5)

Genes assigned to this bin (1):
- CHLRE_02g095092v5 (uncharacterized protein)

MapMan bin: secondary metabolism > isoprenoids > carotenoids > phytoene synthase
Identifier: 16.1.4.1
Parent bin: secondary metabolism > isoprenoids > carotenoids
